Purine nucleoside salvage in Danionella cerebrum

Class: Purine metabolism. Proteins placed by automatic annotation (unreviewed entries).

Member: purine-nucleoside phosphorylase (EC 2.4.2.1). Genes: DNTS_002509 (A0A553N2Q6)
  guanosine + phosphate = alpha-D-ribose 1-phosphate + guanine [RHEA:13233]
  inosine + phosphate = alpha-D-ribose 1-phosphate + hypoxanthine [RHEA:27646]
  2'-deoxyguanosine + phosphate = 2-deoxy-alpha-D-ribose 1-phosphate + guanine [RHEA:27738]
  2'-deoxyinosine + phosphate = 2-deoxy-alpha-D-ribose 1-phosphate + hypoxanthine [RHEA:27750]
Member: purine-nucleoside phosphorylase (EC 2.4.2.1). Genes: DNTS_015067 (A0A553Q088), DNTS_031630 (A0A553QWI4)
  guanosine + phosphate = alpha-D-ribose 1-phosphate + guanine [RHEA:13233]
  inosine + phosphate = alpha-D-ribose 1-phosphate + hypoxanthine [RHEA:27646]
  2'-deoxyinosine + phosphate = 2-deoxy-alpha-D-ribose 1-phosphate + hypoxanthine [RHEA:27750]
  2'-deoxyguanosine + phosphate = 2-deoxy-alpha-D-ribose 1-phosphate + guanine [RHEA:27738]
Member: purine-nucleoside phosphorylase (EC 2.4.2.1). Genes: DNTS_015067 (A0A553Q072), DNTS_029895 (A0A553RLQ0)
  inosine + phosphate = alpha-D-ribose 1-phosphate + hypoxanthine [RHEA:27646]
  guanosine + phosphate = alpha-D-ribose 1-phosphate + guanine [RHEA:13233]
  2'-deoxyguanosine + phosphate = 2-deoxy-alpha-D-ribose 1-phosphate + guanine [RHEA:27738]
  2'-deoxyinosine + phosphate = 2-deoxy-alpha-D-ribose 1-phosphate + hypoxanthine [RHEA:27750]
Member: purine-nucleoside phosphorylase (EC 2.4.2.1). Genes: DNTS_002509 (A0A553N2T6), DNTS_003360 (A0A553NLS7), DNTS_015067 (A0A553Q089)
  inosine + phosphate = alpha-D-ribose 1-phosphate + hypoxanthine [RHEA:27646]
  guanosine + phosphate = alpha-D-ribose 1-phosphate + guanine [RHEA:13233]
  2'-deoxyinosine + phosphate = 2-deoxy-alpha-D-ribose 1-phosphate + hypoxanthine [RHEA:27750]
  2'-deoxyguanosine + phosphate = 2-deoxy-alpha-D-ribose 1-phosphate + guanine [RHEA:27738]
